Cell cycle

Organism: Brassica juncea
Source: Plant Reactome R-BJU-9640670; GO: cell cycle (GO:0007049)

Inferred computationally, by protein orthology, from the curated rice pathway; names of forms and residue numbers follow that pathway's proteins.

Part of: Cellular processes
Child pathways:
- Mitosis

Genes (sub-pathways included) (143): BjuA01g00870S, BjuA01g22700S, BjuA01g23490S, BjuA01g39930S, BjuA02g00650S, BjuA02g04890S, BjuA02g09310S, BjuA02g10950S, BjuA02g12360S, BjuA02g18400S, BjuA02g20290S, BjuA02g24610S, BjuA02g26500S, BjuA02g34400S, BjuA03g05980S, BjuA03g17410S, BjuA03g18220S, BjuA03g19040S, BjuA03g20090S, BjuA03g20760S, BjuA03g26230S, BjuA03g31600S, BjuA03g35310S, BjuA03g41180S, BjuA03g48850S, BjuA03g56920S, BjuA04g14260S, BjuA04g15900S, BjuA04g22920S, BjuA04g25310S, BjuA04g26620S, BjuA05g07130S, BjuA05g08230S, BjuA05g13170S, BjuA05g31960S, BjuA06g02830S, BjuA06g03970S, BjuA06g09140S, BjuA06g10650S, BjuA06g26360S, BjuA06g37430S, BjuA07g06400S, BjuA07g14240S, BjuA07g14420S, BjuA07g19610S, BjuA07g22300S, BjuA07g23680S, BjuA07g27750S, BjuA07g28510S, BjuA07g31220S, BjuA07g33480S, BjuA08g14440S, BjuA08g22880S, BjuA09g02720S, BjuA09g03100S, BjuA09g03420S, BjuA09g08380S, BjuA09g10660S, BjuA09g22430S, BjuA09g25000S, BjuA09g47660S, BjuA09g59090S, BjuA09g65010S, BjuA09g66760S, BjuA09g67430S, BjuA10g05080S, BjuA10g06750S, BjuA10g16040S, BjuA10g19530S, BjuA10g23720S, BjuA10g29050S, BjuB01g07080S, BjuB01g20350S, BjuB01g32990S, BjuB01g35180S, BjuB01g43670S, BjuB01g46230S, BjuB01g47610S, BjuB02g03090S, BjuB02g03920S, BjuB02g08300S, BjuB02g09080S, BjuB02g14060S, BjuB02g15130S, BjuB02g29160S, BjuB02g33910S, BjuB02g37710S, BjuB02g42060S, BjuB02g47500S, BjuB02g48340S, BjuB02g52780S, BjuB02g59210S, BjuB02g63950S, BjuB02g64720S, BjuB02g67130S, BjuB02g67460S, BjuB02g73420S, BjuB03g12300S, BjuB03g15940S, BjuB03g22410S, BjuB03g31360S, BjuB03g36260S, BjuB03g42170S, BjuB03g43320S, BjuB03g52750S, BjuB04g01090S, BjuB04g21300S, BjuB04g27620S, BjuB04g45450S, BjuB04g53370S, BjuB05g00170S, BjuB05g02320S, BjuB05g07680S, BjuB05g10460S, BjuB05g22590S, BjuB05g23850S, BjuB05g28120S, BjuB05g37180S, BjuB05g58450S, BjuB06g08860S, BjuB06g10760S, BjuB06g13980S, BjuB06g15550S, BjuB06g20410S, BjuB06g36570S, BjuB06g40650S, BjuB06g43960S, BjuB06g44180S, BjuB06g49900S, BjuB06g50960S, BjuB07g21170S, BjuB07g32230S, BjuB07g32300S, BjuB07g32720S, BjuB07g46990S, BjuB07g51130S, BjuB08g09850S, BjuB08g11300S, BjuB08g22760S, BjuB08g29730S, BjuB08g36190S, BjuB08g43880S, BjuB08g52350S